L-methionine biosynthesis via salvage pathway in Selaginella moellendorffii

Class: Amino-acid biosynthesis. Proteins placed by automatic annotation (unreviewed entries).

Sub-pathway: L-methionine from S-methyl-5-thio-alpha-D-ribose 1-phosphate
Step 3 of 6: acireductone synthase (EC 3.1.3.77); methylthioribulose 1-phosphate dehydratase (EC 4.2.1.109). Genes: SELMODRAFT_266773 (D8QZT1), SELMODRAFT_187281 (D8TC57)
  5-methylsulfanyl-2,3-dioxopentyl phosphate + H2O = 1,2-dihydroxy-5-(methylsulfanyl)pent-1-en-3-one + phosphate [RHEA:21700]
  5-(methylsulfanyl)-D-ribulose 1-phosphate = 5-methylsulfanyl-2,3-dioxopentyl phosphate + H2O [RHEA:15549]
Step 5 of 6: acireductone dioxygenase (Ni(2+)-requiring) (EC 1.13.11.53); acireductone dioxygenase (Fe(2+)-requiring) (EC 1.13.11.54). Genes: SELMODRAFT_410270 (D8RE76), SELMODRAFT_420209 (D8SBA4), SELMODRAFT_445420 (D8SIG5), SELMODRAFT_425664 (D8STV4)
  1,2-dihydroxy-5-(methylsulfanyl)pent-1-en-3-one + O2 = 3-(methylsulfanyl)propanoate + CO + formate + 2 H(+) [RHEA:14161]
  1,2-dihydroxy-5-(methylsulfanyl)pent-1-en-3-one + O2 = 4-methylsulfanyl-2-oxobutanoate + formate + 2 H(+) [RHEA:24504]
Step 5 of 6: acireductone dioxygenase (Fe(2+)-requiring) (EC 1.13.11.54); acireductone dioxygenase (Ni(2+)-requiring) (EC 1.13.11.53). Genes: SELMODRAFT_270238 (D8QNV0), SELMODRAFT_407059 (D8R3S7), SELMODRAFT_230764 (D8R5H6), SELMODRAFT_416854 (D8S0L7), SELMODRAFT_421510 (D8SFI1), SELMODRAFT_155763 (D8SJ74)
  1,2-dihydroxy-5-(methylsulfanyl)pent-1-en-3-one + O2 = 4-methylsulfanyl-2-oxobutanoate + formate + 2 H(+) [RHEA:24504]
  1,2-dihydroxy-5-(methylsulfanyl)pent-1-en-3-one + O2 = 3-(methylsulfanyl)propanoate + CO + formate + 2 H(+) [RHEA:14161]
